Lpxn
Organism: Mus musculus (translated from human by orthology)
Identifier: Q99N69
Protein name: Leupaxin

Regulation collected from pathway and interaction resources:
- Lyn (Tyrosine-protein kinase Lyn) activates Lpxn [Adhesome, RLIMS-P, SIGNOR, dbPTM, iPTMnet, phosphoELM; PMID 17640867, 20543562]
- Ptk2b (Protein-tyrosine kinase 2-beta) acts on Lpxn [Adhesome, HINT, HPRD, PhosphoPoint, Wang; PMID 9565592, 26866573]
- Ar (Androgen receptor) regulates transcription of Lpxn [HTRIdb; PMID 20610535]
- Foxp3 (Forkhead box protein P3) regulates transcription of Lpxn [HTRIdb; PMID 20554955]
- Phosphorylation at Tyr72 by Lyn [KEA, PhosphoSite, RLIMS-P, SIGNOR, dbPTM; PMID 17640867, 20543562]
- Binding partners, no direction known: Git1 [Adhesome, HINT, Wang; PMID 12674328, 17467235, 33961781]; Hoxa1 [HPRD, SPIKE; PMID 16189514]; Hoxc9 [HuRI, IntAct; PMID 25416956, 31515488, 32296183]; Ikbkg [InnateDB, Lit-BM-17; PMID 20098747]; Imp3 [HPRD, SPIKE; PMID 16189514]; Itga4 [Adhesome, HPRD; PMID 10604475]; Lims1 [Adhesome, HPRD, SPIKE; PMID 16189514]; Lmo1 [HuRI, IntAct; PMID 25416956, 32296183]; Phf21a [HPRD, SPIKE; PMID 16189514]; Plekhh2 [HINT, IntAct; PMID 33961781, 25416956]; Pom121 [HPRD, HuRI, SPIKE; PMID 16189514, 16713569]; Ptk2 [Adhesome, HINT, HPRD, IntAct; PMID 18497331, 21900206, 33961781]; Ptpn12 [Adhesome, HPRD, Wang; PMID 12674328, 15786712]; Src [Adhesome, Wang; PMID 16914530]; Vcl [Adhesome, HuRI; PMID 21516116]; Znf426 [HPRD, SPIKE; PMID 16189514]